L-proline degradation into L-glutamate in Thalassotalea mangrovi

Class: Amino-acid degradation. Proteins placed by automatic annotation (unreviewed entries).

Sub-pathway: L-glutamate from L-proline
Step 2 of 2: L-glutamate gamma-semialdehyde dehydrogenase (EC 1.2.1.88); proline dehydrogenase (EC 1.5.5.2). Genes: putA (E8M12_01970, A0A4U1B8N0)
  L-glutamate 5-semialdehyde + NAD(+) + H2O = L-glutamate + NADH + 2 H(+) [RHEA:30235]
  L-proline + a quinone = (S)-1-pyrroline-5-carboxylate + a quinol + H(+) [RHEA:23784]
